# Photosynthesis > photophosphorylation > photosystem I > assembly and maintenance

Organism: Carpinus fangiana
Source: MapMan bin assignment (PLAZA 5.0)

Photosynthesis > photophosphorylation > photosystem I > assembly and maintenance > assembly factor (HCF101) (1):
- Cfa003287

Photosynthesis > photophosphorylation > photosystem I > assembly and maintenance > assembly factor (PPD1) (1):
Cfa006713

Photosynthesis > photophosphorylation > photosystem I > assembly and maintenance > assembly factor (PYG7) (1):
Cfa018202

Photosynthesis > photophosphorylation > photosystem I > assembly and maintenance > assembly factor (PSA2) (1):
- Cfa009626

Photosynthesis > photophosphorylation > photosystem I > assembly and maintenance > assembly factor (PSA3) (1):
Cfa007430

Identifier: 1.1.4.3
Parent bin: Photosynthesis > photophosphorylation > photosystem I
Child terms with annotated genes: Photosynthesis > photophosphorylation > photosystem I > assembly and maintenance > assembly factor (HCF101) (1); Photosynthesis > photophosphorylation > photosystem I > assembly and maintenance > assembly factor (PPD1) (1); Photosynthesis > photophosphorylation > photosystem I > assembly and maintenance > assembly factor (PYG7) (1); Photosynthesis > photophosphorylation > photosystem I > assembly and maintenance > assembly factor (PSA2) (1); Photosynthesis > photophosphorylation > photosystem I > assembly and maintenance > assembly factor (PSA3) (1)
